Tetrahydrofolate interconversion in Lentzea jiangxiensis

Class: One-carbon metabolism. Proteins placed by automatic annotation (unreviewed entries).

Member: glycine hydroxymethyltransferase (EC 2.1.2.1). Genes: glyA (SAMN05421507_1011395, A0A1H0GWM4), glyA (SAMN05421507_120133, A0A1H0WNA5)
  (6R)-5,10-methylene-5,6,7,8-tetrahydrofolate + glycine + H2O = (6S)-5,6,7,8-tetrahydrofolate + L-serine [RHEA:15481]
Member: methylenetetrahydrofolate reductase (NADH) (EC 1.5.1.54); methylenetetrahydrofolate reductase [NAD(P)H] (EC 1.5.1.20). Genes: SAMN05421507_117147 (A0A1H0W7Q1)
  (6S)-5-methyl-5,6,7,8-tetrahydrofolate + NAD(+) = (6R)-5,10-methylene-5,6,7,8-tetrahydrofolate + NADH + H(+) [RHEA:19821]
Member: methylenetetrahydrofolate dehydrogenase (NADP(+)) (EC 1.5.1.5); methenyltetrahydrofolate cyclohydrolase (EC 3.5.4.9). Genes: folD (SAMN05421507_101377, A0A1H0EHT3)
  (6R)-5,10-methylene-5,6,7,8-tetrahydrofolate + NADP(+) = (6R)-5,10-methenyltetrahydrofolate + NADPH [RHEA:22812]
  (6R)-5,10-methenyltetrahydrofolate + H2O = (6R)-10-formyltetrahydrofolate + H(+) [RHEA:23700]
